# Nitrotoluene degradation - Escherichia ruysiae
KEGG pathway eruy00633
Organism: Escherichia ruysiae (Prokaryotes > Bacteria > Enterobacteria > Escherichia)
Derived from the reference map by orthology, which does not show that the pathway is active here.
Class: Metabolism > Xenobiotics biodegradation and metabolism

Reactions:
  Trinitrotoluene => 4-Hydroxylamino-2,6-dinitrotoluene. Trinitrotoluene + 2 NADPH + 2 H+ <=> 4-Hydroxylamino-2,6-dinitrotoluene + 2 NADP+ + H2O (R08014, EC 1.-.-.-). Catalysed by nitroreductase: nfsA (OSH18_05440); nitroreductase / dihydropteridine reductase: nfsB (OSH18_06750); N-ethylmaleimide reductase: nemA (OSH18_02970).
  2,4-Diamino-6-nitrotoluene <=> 2,4-Diamino-6-hydroxylaminotoluene (R08034, EC 1.12.99.6). Catalysed by hydrogenase large subunit: hybC (OSH18_16590), hyaB (OSH18_04805); hydrogenase small subunit: hybO (OSH18_16575), hyaA (OSH18_04810).
  Trinitrotoluene => 4-Hydroxylamino-2,6-dinitrotoluene. Trinitrotoluene + 2 NADH + 2 H+ <=> 4-Hydroxylamino-2,6-dinitrotoluene + 2 NAD+ + H2O (R08017, EC 1.-.-.-). Catalysed by nitroreductase: nfsA; nitroreductase / dihydropteridine reductase: nfsB; N-ethylmaleimide reductase: nemA.
  Trinitrotoluene => 2-Hydroxylamino-4,6-dinitrotoluene. Trinitrotoluene + 2 NADH + 2 H+ <=> 2-Hydroxylamino-4,6-dinitrotoluene + 2 NAD+ + H2O (R08042, EC 1.-.-.-). Catalysed by nitroreductase: nfsA; nitroreductase / dihydropteridine reductase: nfsB; N-ethylmaleimide reductase: nemA.
